One subsystem of AGORA2 Bosea thiooxidans DSM 9653, a genome-scale metabolic model of Bosea thiooxidans DSM 9653, version 2.01: 24 reactions and 40 genes.

1. alcohol dehydrogenase (ethanol), EC 1.1.1.1, 1.1.1.71
   Ethanol + Nicotinamide adenine dinucleotide <-> Acetaldehyde + proton + Nicotinamide adenine dinucleotide - reduced  (cytosol)
   Genes: B5Y19_RS20855 or B5Y19_RS07195 or B5Y19_RS02265 or B5Y19_RS03590 or B5Y19_RS06545 or B5Y19_RS24675 or B5Y19_RS24300 or B5Y19_RS21675 or B5Y19_RS23510

2. Aldehyde Dehydrogenase (Acetaldehyde, NAD), EC 1.2.1.3, 1.2.1.5
   Acetaldehyde + Water + Nicotinamide adenine dinucleotide -> Acetate + 2 proton + Nicotinamide adenine dinucleotide - reduced  (cytosol)
   Genes: B5Y19_RS15730 or B5Y19_RS23505 or B5Y19_RS20860 or B5Y19_RS05455 or B5Y19_RS21415 or B5Y19_RS22300 or B5Y19_RS21665

3. Acetyl Coenzyme A Synthetase, EC 6.2.1.1
   Acetate + ATP + Coenzyme A -> Acetyl-CoA + AMP + Diphosphate  (cytosol)
   Genes: B5Y19_RS17805 or B5Y19_RS11250 or B5Y19_RS17900 or B5Y19_RS23720

4. pyruvate dehydrogenase (dihydrolipoamide) reversible, EC 2.3.1.12
   S-Acetyldihydrolipoamide + Coenzyme A <-> Acetyl-CoA + dihydrolipoamide  (cytosol)
   Genes: B5Y19_RS06385 or B5Y19_RS03935

5. pyruvate dehydrogenase (dihydrolipoamide dehydrogenase), EC 1.8.1.4
   dihydrolipoamide + Nicotinamide adenine dinucleotide -> proton + lipoamide + Nicotinamide adenine dinucleotide - reduced  (cytosol)
   Genes: B5Y19_RS22275 or B5Y19_RS18050 or B5Y19_RS06390

6. aldehyde dehydrogenase D glyceraldehyde NAD
   D-Glyceraldehyde + Water + Nicotinamide adenine dinucleotide -> D-glycerate + 2 proton + Nicotinamide adenine dinucleotide - reduced  (cytosol)
   Genes: B5Y19_RS20860 or B5Y19_RS05455 or B5Y19_RS15730 or B5Y19_RS23505 or B5Y19_RS22300 or B5Y19_RS21415 or B5Y19_RS21665

7. Enolase, EC 4.2.1.11
   D-Glycerate 2-phosphate <-> Water + Phosphoenolpyruvate  (cytosol)
   Genes: B5Y19_RS08110

8. Pyruvate Kinase, EC 2.7.1.40
   ADP + proton + Phosphoenolpyruvate -> ATP + Pyruvate  (cytosol)
   Genes: B5Y19_RS05605

9. L-Lactate Dehydrogenase, EC 1.1.1.27
   L-lactate + Nicotinamide adenine dinucleotide <-> proton + Nicotinamide adenine dinucleotide - reduced + Pyruvate  (cytosol)
   Genes: B5Y19_RS01490

10. Pyruvate,phosphate dikinase., EC 2.7.9.1
   ATP + hydrogenphosphate + Pyruvate -> AMP + proton + Phosphoenolpyruvate + Diphosphate  (cytosol)
   Genes: B5Y19_RS14680

11. Fructose-Bisphosphate Aldolase, EC 4.1.2.13
   D-Fructose 1,6-bisphosphate <-> Dihydroxyacetone phosphate + Glyceraldehyde 3-phosphate  (cytosol)
   Genes: B5Y19_RS17730

12. Triose-Phosphate Isomerase, EC 5.3.1.1
   Dihydroxyacetone phosphate <-> Glyceraldehyde 3-phosphate  (cytosol)
   Genes: B5Y19_RS06895

13. Glyceraldehyde-3-Phosphate Dehydrogenase, EC 1.2.1.12, 1.2.1.59
   Glyceraldehyde 3-phosphate + Nicotinamide adenine dinucleotide + hydrogenphosphate <-> 3-Phospho-D-glyceroyl phosphate + proton + Nicotinamide adenine dinucleotide - reduced  (cytosol)
   Genes: B5Y19_RS17710

14. D-Glyceraldehyde-3-phosphate:NADP+ oxidoreductase(phosphorylating), EC 1.2.1.13, 1.2.1.59
   Glyceraldehyde 3-phosphate + Nicotinamide adenine dinucleotide phosphate + hydrogenphosphate <-> 3-Phospho-D-glyceroyl phosphate + proton + Nicotinamide adenine dinucleotide phosphate - reduced  (cytosol)
   Genes: B5Y19_RS17710

15. Phosphoglycerate Kinase, EC 2.7.2.3
   3-Phospho-D-glycerate + ATP <-> 3-Phospho-D-glyceroyl phosphate + ADP  (cytosol)
   Genes: B5Y19_RS17725

16. Fructose-Bisphosphatase, EC 3.1.3.11
   D-Fructose 1,6-bisphosphate + Water -> D-Fructose 6-phosphate + hydrogenphosphate  (cytosol)
   Genes: B5Y19_RS18750

17. beta-D-Glucose 6-phosphate ketol-isomerase, EC 5.3.1.9
   beta-D-glucose 6-phosphate <-> D-Fructose 6-phosphate  (cytosol)
   Genes: B5Y19_RS08820

18. Glucose-6-Phosphate Isomerase, EC 5.3.1.9
   D-Glucose 6-phosphate <-> D-Fructose 6-phosphate  (cytosol)
   Genes: B5Y19_RS08820

19. Hexokinase (D-Glucose:ATP), EC 2.7.1.1, 2.7.1.2
   ATP + D-glucose -> ADP + D-Glucose 6-phosphate + proton  (cytosol)
   Genes: B5Y19_RS02645

20. alpha-D-Glucose 6-phosphate ketol-isomerase, EC 5.3.1.9
   D-Glucose 6-phosphate <-> beta-D-glucose 6-phosphate  (cytosol)
   Genes: B5Y19_RS08820

21. phosphoglucomutase, EC 5.4.2.2
   beta D-Glucose 1-phosphate <-> beta-D-glucose 6-phosphate  (cytosol)
   Genes: B5Y19_RS02035

22. Phosphoglucomutase, EC 5.4.2.2, 5.4.2.5, 5.4.2.8
   D-Glucose 1-phosphate <-> D-Glucose 6-phosphate  (cytosol)
   Genes: B5Y19_RS02975

23. ATPD-glucose 6-phosphotransferase, EC 2.7.1.1
   ATP + beta D-glucose -> ADP + beta-D-glucose 6-phosphate + proton  (cytosol)
   Genes: B5Y19_RS02645

24. Phosphoglycerate Mutase, EC 5.4.2.1, 5.4.2.11, 5.4.2.12
   D-Glycerate 2-phosphate <-> 3-Phospho-D-glycerate  (cytosol)
   Genes: B5Y19_RS17340 or B5Y19_RS17515

Subsystem: Glycolysis/gluconeogenesis